AGORA2 Paeniclostridium sordellii SSCC33589: Reactions with no subsystem
Organism: Paeniclostridium sordellii SSCC33589
1 reaction.

reaction | equation | compartment | EC | gene rule | PMID
bio1 | 0.0030965 10-Formyltetrahydrofolate + 0.0030965 2-Demethylmenaquinone 8 + 0.0030965 5-Methyltetrahydrofolate + 0.0030965 acyl carrier protein + 0.025011 Peptidoglycan polymer (n subunits) + 0.0030965 Adenosylcobalamin + 0.42793 L-alanine + 0.0030965 S-Adenosyl-L-methionine + 0.2467 L-arginine + 0.20083 L-asparagine + 0.20083 L-aspartate + 40.1102 ATP + 0.0030965 calcium(2+) + 0.0030965 Chloride + 0.010648 cardiolipin (tetraoctadecanoyl, n-C18:0) + 0.010648 cardiolipin (14-methyl-hexadecanoyl, anteiso-C17) + 0.010648 cardiolipin (15-methyl-hexadecanoyl, iso-C17) + 0.0030965 CoA + 0.0030965 Co2+ + 0.084104 CTP + 0.0030965 Cu2+ + 0.076147 L-cysteine + 0.023272 dATP + 0.0087772 dCTP + 0.0087772 dGTP + DNA replication + 0.023272 dTTP + 0.0030965 FAD + 0.0030965 Fe2+ + 0.0030965 Fe3+ + 0.21909 L-glutamine + 0.21909 L-glutamate + 0.50987 Glycine + 0.001806 glycerol teichoic acid (n=45), linked, unsubstituted + 0.001806 glycerol teichoic acid (n=45), linked, D-ala substituted + 0.001806 glycerol teichoic acid (n=45), linked, glucose substituted + 0.0030965 Reduced glutathione + 0.13541 GTP + 35.5403 H2O + 0.079264 L-histidine + 0.2418 L-isoleucine + 0.0030965 potassium + 0.37539 L-leucine + 0.28544 L-lysine + 0.1278 L-methionine + 0.0030965 magnesium + 0.0030965 Mn2+ + 0.0030965 Menaquinone 8 + 0.0030965 NAD+ + 0.0030965 NADP+ + 0.010648 phosphatidylethanolamine (dioctadecanoyl, n-C18:0) + 0.010648 Phosphatidylethanolamine (14-methyl-hexadecanoyl, anteiso-C17) + 0.010648 Phosphatidylethanolamine (15-methyl-hexadecanoyl, iso-C17) + 0.010648 Phosphatidylglycerol (dioctadecanoyl, n-C18:0) + 0.010648 Phosphatidylglycerol (14-methyl-hexadecanoyl, anteiso-C17) + 0.010648 Phosphatidylglycerol (15-methyl-hexadecanoyl, iso-C17) + 0.15452 L-phenylalanine + 0.0030965 Protoheme + 0.18435 L-proline + Protein biosynthesis + 0.0030965 Putrescine + 0.0030965 Pyridoxal 5-phosphate + 0.0030965 Ubiquinone-8 + 0.0030965 Riboflavin + RNA transcription + 0.17946 L-serine + 0.0030965 Siroheme + 0.0030965 sulfate + 0.0030965 Spermidine + 0.001885 minor teichoic acid (acetylgalactosamine glucose phosphate, n=30) + 0.001806 teichuronic acid (GlcA + GalNac, 45 repeating unit) + 0.0030965 5,6,7,8-Tetrahydrofolate + 0.0030965 Thiamine diphosphate + 0.21107 L-threonine + 0.047202 L-tryptophan + 0.12068 L-tyrosine + 0.025011 Undecaprenyl diphosphate + 0.001806 UDP-D-glucuronate + 0.090832 UTP + 0.35223 L-valine + 0.0030965 Zinc -> 0.025011 Peptidoglycan polymer (n-1 subunits) + 40 ADP + 0.0030965 apoprotein + Produced biomass + 0.0030965 Cobinamide + 0.0030965 5,6-Dimethylbenzimidazole + 40 H+ + 39.9969 phosphate + 0.48462 Diphosphate | cytoplasm | - | - | -